Pathway: Styrene degradation - Burkholderia lata
KEGG pathway bur00643
Organism: Burkholderia lata (Prokaryotes > Bacteria > Betaproteobacteria > Burkholderia)
Derived from the reference map by orthology, which does not show that the pathway is active here.
Class: Metabolism > Xenobiotics biodegradation and metabolism

Reactions:
  Homogentisate => 4-Maleylacetoacetate. Homogentisate + Oxygen <=> 4-Maleylacetoacetate (R02519, EC 1.13.11.5). Catalysed by homogentisate 1,2-dioxygenase: Bcep18194_A3913.
  4-Maleylacetoacetate <=> 4-Fumarylacetoacetate (R03181, EC 5.2.1.2). Catalysed by maleylacetoacetate isomerase: Bcep18194_A6140, Bcep18194_B1887.
  4-Fumarylacetoacetate => Fumarate + Acetoacetate. Acetoacetate + Fumarate <=> 4-Fumarylacetoacetate + H2O (R01364, EC 3.7.1.2). Catalysed by fumarylacetoacetase: Bcep18194_C7461, Bcep18194_A3914; fumarylacetoacetate (FAA) hydrolase: Bcep18194_A6255.
  Acrylic acid => Propenoyl-CoA. Acetyl-CoA + Acrylic acid <=> Acetate + Propenoyl-CoA (R05509, EC 2.8.3.12). Catalysed by glutaconate CoA-transferase, subunit B: Bcep18194_B1433.
  Acrylamide => Acrylic acid. Acrylic acid + Ammonia <=> Acrylamide + H2O (R05551, EC 3.5.1.4). Catalysed by amidase: Bcep18194_C6669, Bcep18194_C7676, Bcep18194_B2503, Bcep18194_B2627, Bcep18194_B1842, Bcep18194_B1550, Bcep18194_A3378, Bcep18194_B1131.
  3-Vinylcatechol => 2-Hydroxy-6-oxoocta-2,4,7-trienoate. 3-Vinylcatechol + Oxygen <=> 2-Hydroxy-6-oxoocta-2,4,7-trienoate (R05404, EC 1.13.11.2). Catalysed by catechol 2,3-dioxygenase: Bcep18194_B2964, Bcep18194_B1182.
  2-Hydroxy-6-oxoocta-2,4,7-trienoate => Acrylic acid + 2-Hydroxy-2,4-pentadienoate. 2-Hydroxy-6-oxoocta-2,4,7-trienoate + H2O <=> 2-Hydroxy-2,4-pentadienoate + Acrylic acid (R05362, EC 3.7.1.9). Catalysed by 2-hydroxymuconate-semialdehyde hydrolase: Bcep18194_B2956, Bcep18194_B1183.
  Phenylacetaldehyde => Phenylacetic acid. Phenylacetaldehyde + NAD+ + H2O <=> Phenylacetic acid + NADH + H+ (R02536, EC 1.2.1.39). Catalysed by phenylacetaldehyde dehydrogenase: Bcep18194_B0933, Bcep18194_B0607, Bcep18194_B3159.
  2-Phenylacetamide => Phenylacetic acid. 2-Phenylacetamide + H2O <=> Phenylacetic acid + Ammonia (R02540, EC 3.5.1.4). Catalysed by amidase: Bcep18194_C6669, Bcep18194_C7676, Bcep18194_B2503, Bcep18194_B2627, Bcep18194_B1842, Bcep18194_B1550, Bcep18194_A3378, Bcep18194_B1131.
  Phenylacetonitrile => Phenylacetic acid. Phenylacetonitrile + 2 H2O <=> Phenylacetic acid + Ammonia (R07855, EC 3.5.5.1). Catalysed by nitrilase: Bcep18194_A3790.
